Organism: Deinococcus arcticus. Proteins placed by automatic annotation (unreviewed entries).

Sub-pathway: sn-glycerol 3-phosphate from glycerol
Step 1 of 1: glycerol kinase (EC 2.7.1.30). Genes: glpK (C8263_06595, A0A2T3W9F8)
  glycerol + ATP = sn-glycerol 3-phosphate + ADP + H(+) [RHEA:21644]

Pathway: glycerol degradation via glycerol kinase pathway (polyol metabolism) in Deinococcus arcticus.
